GMP biosynthesis in Francisella frigiditurris

Class: Purine metabolism. Proteins placed by automatic annotation (unreviewed entries).

Sub-pathway: GMP from XMP (L-Gln route)
Step 1 of 1: GMP synthase (glutamine-hydrolyzing) (EC 6.3.5.2). Genes: guaA (KX01_1391, A0A1J0KVK7)
  XMP + L-glutamine + ATP + H2O = GMP + L-glutamate + AMP + diphosphate + 2 H(+) [RHEA:11680]
